2800387.3 (emmamglass/ProbioticsAndWomensHealth), a genome-scale metabolic model of Prevotella illustrans: subsystems with one or two reactions
The model file names no subsystems; reactions are grouped by the subsystem or pathway that their identifiers have in BiGG, VMH, KEGG or MetaCyc, so a group may be only a fragment of its pathway.
Identifiers like pfus:ADJ77_03140 are KEGG genes, often of other species, which seem to stand in for this genome's matching genes.

superpathway of (Kdo)2-lipid A biosynthesis
1. D-Arabinose-5-Phosphate Aldose-Ketose-Isomerase, EC 5.3.1.13
   D-Ribulose5-phosphate ⇌ D-Arabinose5-phosphate  (cytosol)
   Genes: pfus:ADJ77_03140

Phenylpropanoid biosynthesis
1. Beta-D-Glucosyl-2-Coumarinate Glucohydrolase, EC 3.2.1.21
   beta-D-Glucosyl-2-coumarinate + H2O ⇌ 2-Coumarinate + beta-D-Glucose  (cytosol)
   Genes: peo:AS203_10110 or poc:NCTC13071_02130 or bfs:BF9343_2818 or pru:PRU_1956 or bfs:BF9343_0822 or bhl:Bache_0238 or bxy:BXY_21760 or bcac:CGC64_17370 or poc:NCTC13071_02129 or bis:DXK01_002960 or salh:HMF8227_00894 or boa:Bovatus_02460 or bcel:BcellWH2_02999 or pru:PRU_1167 or mfol:DXT68_14260
2. S-Adenosyl-L-Methionine:Caffeoyl-Coa 3-O-Methyltransferase, EC 2.1.1.104
   5-Hydroxyferuloyl-CoA + S-Adenosyl-L-methionine ⇌ Sinapoyl-CoA + S-Adenosyl-homocysteine + H+  (cytosol)
   Genes: pit:PIN17_A0739

N-Glycan biosynthesis
1. GDPmannose:dolichyl-phosphate O-beta-D-mannosyltransferase, EC 2.4.1.83
   Dolichyl phosphate + H+ + GDP-mannose ⇌ Dolichyl phosphate D-mannose + GDP  (cytosol)
   Genes: ges:VT84_36270 or pdn:HMPREF9137_1551 or alq:C7Y71_005415

C5-Branched dibasic acid metabolism
1. Itaconate--CoA ligase (ADP-forming), EC 6.2.1.5
   Itaconate + ATP + CoA ⇌ Itaconyl-CoA + ADP + Phosphate  (cytosol)
   Genes: pdn:HMPREF9137_1090 or pfus:ADJ77_03240

Carbon fixation in photosynthetic organisms
1. Transketolase, Putative, EC 2.2.1.1
   D-fructose-6-phosphate + Glyceraldehyde3-phosphate ⇌ D-Xylulose5-phosphate + D-Erythrose4-phosphate  (cytosol)
   Genes: poc:NCTC13071_01634
2. Sedoheptulose 1,7-Bisphosphate D-Glyceraldehyde-3-Phosphate-Lyase, EC 4.1.2.-, 4.1.2.13
   Glycerone-phosphate + D-Erythrose4-phosphate ⇌ Sedoheptulose 1,7-bisphosphate  (cytosol)
   Genes: peo:AS203_00030 or pmz:HMPREF0659_A5379

Sulfur metabolism
1. 3'-Phospho-5'-Adenylyl Sulfate 3'-Phosphohydrolase, EC 3.1.3.7
   3-phosphoadenylylsulfate + H2O → APS + Phosphate  (cytosol)
   Genes: peo:AS203_08690

Butanoate metabolism
1. Atp:Butanoate 1-Phosphotransferase, EC 2.7.2.7
   Butyrate + ATP ⇌ Butanoylphosphate + ADP  (cytosol)
   Genes: pru:PRU_2349
2. Butanoyl-Coa:Phosphate Butanoyltransferase, EC 2.3.1.19
   Phosphate + Butyryl-CoA ⇌ Butanoylphosphate + CoA  (cytosol)
   Genes: pru:PRU_2350

Taurine and hypotaurine metabolism
1. Acetyl-Coa:Phosphate Acetyltransferase, EC 2.3.1.8
   Acetyl-CoA + Phosphate ⇌ Acetylphosphate + CoA  (cytosol)
   Genes: peo:AS203_00185
2. Acetate Kinase (Ec:2.7.2.1), EC 2.7.2.15
   ATP + Acetate ⇌ ADP + Acetylphosphate  (cytosol)
   Genes: pfus:ADJ77_00240

Biosynthesis of ansamycins
1. 1-deoxy-1-imino-D-erythrose 4-phosphate synthase, EC 2.2.1.1
   ribose-5-phosphate + Aminofructose 6-phosphate ⇌ Iminoerythrose 4-phosphate + Sedoheptulose7-phosphate  (cytosol)
   Genes: poc:NCTC13071_01634

pyruvate fermentation to acetate and lactate I
1. Pyruvate Dehydrogenase, EC 1.2.1.-, 1.2.1.M10, 1.2.4.1
   NAD + CoA + Pyruvate ⇌ NADH + CO2 + Acetyl-CoA  (cytosol)
   Genes: peo:AS203_07195 or schr:DWB92_06510

superpathway of cytosolic glycolysis (plants), pyruvate dehydrogenase and TCA cycle
1. 2-Oxoglutarate dehydrogenase complex, EC 1.2.1.M9, 1.2.4.2, 1.8.1.4
   2-Oxoglutarate + NAD + CoA ⇌ NADH + CO2 + Succinyl-CoA  (cytosol)
   Genes: peo:AS203_07195 or schr:DWB92_06510

lactose degradation II
1. 3-Ketolactose Hydrolase, EC 3.2.1.23
   3-Ketolactose + H2O ⇌ 3-Keto-beta-D-galactose + beta-D-Glucose  (cytosol)
   Genes: boa:Bovatus_04513 or pdt:Prede_1157 or lrs:PX52LOC_03356 or fls:GLV81_10835 or alus:STSP2_02529 or pdt:Prede_0791

superpathway of seleno-compound metabolism
1. O3-Acetyl-L-serine acetate-lyase (adding hydrogen sulfide), EC 2.5.1.47
   O-Acetyl-L-serine + Selenide ⇌ Selenocysteine + Acetate  (cytosol)
   Genes: pdt:Prede_0975 or pfla:Pflav_073950

Aminoacyl-tRNA biosynthesis
1. Glu-Trna(Gln):L-Glutamine Amido-Ligase(Adp-Forming), EC 6.3.5.7
   Glu-tRNA(Gln) + H2O + ATP + L-Glutamine ⇌ Gln-tRNA(Gln) + ADP + Phosphate + L-Glutamate + H+  (cytosol)
   Genes: ert:EUR_22340
2. Asp-tRNA(Asn):L-glutamine amido-ligase (ADP-forming), EC 6.3.5.6
   Asn-tRNA(Asn) + ADP + Phosphate + L-Glutamate + 2 H+ ⇌ Asp-tRNA(Asn) + H2O + ATP + L-Glutamine  (cytosol)
   Genes: ert:EUR_22340

enterobacterial common antigen biosynthesis
1. Udp-N-Acetyl-D-Glucosamine:Undecaprenyl-Phosphate N-Acetyl-D-Glucosamine Phosphotransferase, EC 2.7.8.33
   UDP-N-acetylglucosamine + Undecaprenylphosphate ⇌ Undecaprenyl diphospho N-acetyl-glucosamine + UMP  (cytosol)
   Genes: gur:Gura_3046 or ffa:FFWV33_16615 or gme:Gmet_2161 or pit:PIN17_A1788

Kdo transfer to lipid IVA III (Chlamydia)
1. Cmp-3-Deoxy-D-Manno-Oct-2-Ulosonate:(Kdo)2-Lipid Iva 3-Deoxy-D-Manno-Oct-2-Ulosonate Transferase [(2->8) Glycosidic Bond-Forming], EC 2.4.99.14
   CMP-KDO + kdo2-lipid iva ⇌ Kdo3-lipid IVA + CMP + H+  (cytosol)
   Genes: hhl:Halha_2401 or hor:Hore_18890 or poc:NCTC13071_02495

Glycosphingolipid biosynthesis - ganglio series
1. N-Acetyl-D-galactosaminyl-(N-acetylneuraminyl)-D-galactosyl-D- glucosylceramide N-acetylhexosaminohydrolase, EC 3.2.1.52
   GM2 + H2O ⇌ N-Acetyl-beta-D-galactosamine + GM3  (cytosol)
   Genes: bfr:BF3819 or peo:AS203_03695 or aswu:HUW51_05890 or pfus:ADJ77_12825 or ccyn:CGC48_00055 or gdj:Gdia_1396

molybdenum cofactor biosynthesis
1. Adenylyl-Molybdopterin:Molybdate Molybdate Transferase (Amp-Forming), EC 2.10.1.1
   Molybdate + 5'-O-{[({[(5aR,8R,9aR)-2-amino-4-oxo-6-sulfanyl-7-sulfido-3,5,5a,8,9a,10-hexahydro-4H-pyrano[3,2-g]pteridin-8-yl]methoxy}phosphinato)oxy]phosphinato}adenosine + H+ ⇌ Mo-molybdopterin + H2O + AMP  (cytosol)
   Genes: iva:Isova_2221 or aai:AARI_04680

Arachidonic acid metabolism
1. Glutathione: 15-HPETE oxidoreductase, EC 1.11.1.9
   15(S)-HPETE + 2 GSH → Oxidized glutathione + 15(S)-HETE + H2O  (cytosol)
   Genes: pdn:HMPREF9137_0089 or thl:TEH_02660 or cpip:CJF12_03405 or bhf:C3V43_06810 or fek:C1H87_04365 or tped:TPE_0857
2. Glutathione: 5-HPETE oxidoreductase, EC 1.11.1.9
   5(S)-HPETE + 2 GSH → 5-HETE + H2O + Oxidized glutathione  (cytosol)
   Genes: pdn:HMPREF9137_0089 or thl:TEH_02660 or cpip:CJF12_03405 or bhf:C3V43_06810 or fek:C1H87_04365 or tped:TPE_0857

Butirosin and neomycin biosynthesis
1. FMNH2:NAD+ oxidoreductase, EC 1.5.1.-, 1.5.1.29, 1.5.1.39
   FMNH2 + NAD ⇌ NADH + FMN + H+  (cytosol)
   Genes: poc:NCTC13071_02248 or ceu:A7L45_20090
2. FMN reductase, EC 1.5.1.-, 1.5.1.29, 1.5.1.38
   NADPH + FMN + H+ ⇌ NADP + FMNH2  (cytosol)
   Genes: poc:NCTC13071_02248 or ceu:A7L45_20090

Styrene degradation
1. Acrylamidase, EC 3.5.1.4
   Acrylamide + H2O → Acrylate + NH3  (cytosol)
   Genes: lagg:B0E33_10030
2. rxn03704, EC 1.13.11.2
   3-Vinylcatechol + O2 → 2-Hydroxy-6-oxoocta-2,4,7-trienoate + H+  (cytosol)
   Genes: sdj:NCTC13534_00262

Tryptophan metabolism
1. Indole Acetamide Hydrolase, EC 3.5.1.4
   Indole-3-acetamide + H2O → Indoleacetate + NH3  (cytosol)
   Genes: lagg:B0E33_10030
2. 2-Aminomuconate Aminohydrolase, EC 3.5.99.5
   o-Aminomuconate + H2O → 4-Oxalocrotonate + NH3  (cytosol)
   Genes: ag:BAB03536

Biosynthesis of unsaturated fatty acids
1. rxn07573, EC 1.1.1.-
   3-Oxostearoyl-CoA + NADPH + H+ ⇌ 3-Hydroxystearoyl-CoA + NADP  (cytosol)
   Genes: pje:CRM71_10855 or peo:AS203_11610

Chloroalkane and chloroalkene degradation
1. Reduced Ferredoxin:Acetylene Oxidoreductase (Atp-Hydrolysing), EC 1.18.6.1
   Ethyne + H2O + ATP + H+ + Reducedferredoxin ⇌ Ethylene + ADP + Phosphate + Oxidizedferredoxin  (cytosol)
   Genes: mvn:Mevan_1152

beta-alanine biosynthesis II
1. Propionate--Coa Ligase, EC 6.2.1.1, 6.2.1.17
   ATP + CoA + Propionate → PPi + AMP + H+ + Propionyl-CoA  (cytosol)
   Genes: rch:RUM_09930 or poc:NCTC13071_02536

Penicillin and cephalosporin biosynthesis
1. Cephalosporin-C acetylhdrolase, EC 3.1.1.41
   Cephalosporin C + H2O ⇌ Deacetylcephalosporin C + Acetate + H+  (cytosol)
   Genes: poc:NCTC13071_01505

Caprolactam degradation
1. N-cyclohexylformamide hydro-lyase, EC 4.2.1.103
   N-Cyclohexylformamide + H+ ⇌ Cyclohexyl isocyanide + H2O  (cytosol)
   Genes: lie:LIF_A0444

Rapoport-Luebering glycolytic shunt
1. Mipp1, EC 3.1.3.80
   DPG + H2O ⇌ Phosphate + 2-Phospho-D-glycerate  (cytosol)
   Genes: fmo:C4N19_07540

Xylene degradation
1. 4-Methylcatechol:oxygen 2,3-oxidoreductase(decyclizing), EC 1.13.11.2
   4-Methylcatechol + O2 → 2-Hydroxy-5-methyl-cis,cis-muconic semialdehyde + H+  (cytosol)
   Genes: sdj:NCTC13534_00262
2. 3-Methylcatechol:oxygen 2,3-oxidoreductase(decyclizing), EC 1.13.11.2
   O2 + 3-Methylcatechol → 2-Hydroxy-6-oxo-hept-2,4-dienoate + H+  (cytosol)
   Genes: sdj:NCTC13534_00262

dTDP-3-acetamido-alpha-D-fucose biosynthesis
1. Dtdp-3-Amino-3,6-Dideoxy-Alpha-D-Galactopyranose:2-Oxoglutarate Aminotransferase, EC 2.6.1.90
   dTDP-3-amino-3,6-dideoxy-alpha-D-galactopyranose + 2-Oxoglutarate ⇌ TDP-3-keto-6-deoxy--alphaD-galactose + L-Glutamate  (cytosol)
   Genes: ag:AAS55722

Biosynthesis of type II polyketide backbone
1. R09259
   3,5,7,9,11,13,15-Heptaoxo-hexadecanoyl-[acp] ⇌ 7,9,12-Octaketide intermediate 1  (cytosol)
   Genes: kphy:AOZ06_32105

Fatty acid elongation
1. Acetyl-Coa C-Acyltransferase, Putative / 3-Ketoacyl-Coa Thiolase, Putative, EC 2.3.1.16, 2.3.1.9
   Acetyl-CoA + Butyryl-CoA ⇌ 3-Oxohexanoyl-CoA + CoA  (cytosol)
   Genes: sau:SA0342

Limonene and pinene degradation
1. Perillyl-alcohol:NAD+ oxidoreductase, EC 1.1.1.144
   Perillyl alcohol + NAD ⇌ Perillaldehyde + NADH + H+  (cytosol)
   Genes: ag:AAC25032

nylon-6 oligomer degradation
1. N-(6-Aminohexanoyl)-6-aminohexanoate amidohydrolase, EC 3.5.1.46
   N-(6-Aminohexanoyl)-6-aminohexanoate + H2O ⇌ 2 Epsilcapramine  (cytosol)
   Genes: ag:BAA05087

capsaicin biosynthesis
1. RXN-8926
   Isobutyryl-CoA + 3 H2O + H+ + 2 Malonyl-acyl-carrierprotein- ⇌ (E)-8-methyl-6-nonenoate + 4 O2 + CoA + 2 ACP  (cytosol)
2. rxn41088_c
   9 NADPH + 8 H+ + Isobutyryl-CoA + 2 Malonyl-acyl-carrierprotein- ⇌ 5 H2O + 9 NADP + CoA + 2 ACP + (E)-8-methyl-6-nonenoate  (cytosol)

nitrate reduction I (denitrification)
1. Trans-Rxn0-239.Cp
   Nitrite [extracellular] + Nitrate [extracellular] ⇌ Nitrite [cytosol] + Nitrate [cytosol]

L-lysine biosynthesis I
1. L-Aspartate-4-Semialdehyde Hydro-Lyase (Adding Pyruvate And Cyclizing), EC 4.2.1.52
   Pyruvate + L-Aspartate4-semialdehyde → Dihydrodipicolinate + 2 H2O + H+  (cytosol)

formaldehyde assimilation I (serine pathway)
1. RXN-2802
   2 H2O + Acetyl-CoA → CoA + Glyoxalate + 5 H+  (cytosol)

iron reduction and absorption
1. RXN-9458.ce
   2 Fe2+ [extracellular] ⇌ 2 Fe2+ [cytosol]

glycolate degradation II
1. RXN-1744
   H+ + 6 Glycolate → 4 H2O + 2 CO2 + Acetate + 2 Succinate  (cytosol)

assimilatory sulfate reduction II
1. SULFITE-REDUCTASE-FERREDOXIN-RXN, EC 1.8.7.1
   3 H2O + H2S + 6 Oxidized-ferredoxins ⇌ 6 H+ + Sulfite + 6 Reduced-ferredoxins  (cytosol)

nitrogen fixation I (ferredoxin)
1. NITROGENASE-RXN, EC 1.18.6.1
   16 H2O + 16 ATP + N2 + 8 Reduced-ferredoxins ⇌ 16 ADP + 16 Phosphate + 2 NH3 + 6 H+ + H2 + 8 Oxidized-ferredoxins  (cytosol)